# Starch and sucrose metabolism - Micrococcus sp. KBS0714
KEGG pathway mick00500
Organism: Micrococcus sp. KBS0714 (Prokaryotes > Bacteria > Actinomycetota > Micrococcus)
The steps and any description are KEGG's general ones. This genome's genes are matched to them by orthology.
Class: Metabolism > Carbohydrate metabolism

## Trehalose biosynthesis, D-glucose-1P => trehalose (module M00565, partly present)
(1) D-Glucose 1-phosphate => ADP-glucose. ATP + D-Glucose 1-phosphate <=> Diphosphate + ADP-glucose (R00948, EC 2.7.7.27). Catalysed by glucose-1-phosphate adenylyltransferase: B1A86_00001400, glgC (B1A86_00005770).
(2) ADP-glucose => Amylose. Reaction R02421. No gene is listed for this step.
(3) Amylose <=> Starch (R02110, EC 2.4.1.18). Catalysed by 1,4-alpha-glucan branching enzyme: glgB (B1A86_00001635).
(4) Starch => Maltodextrin. Starch + n H2O <=> (n+1) Maltodextrin (R11261, EC 3.2.1.68). Catalysed by isoamylase: glgX (B1A86_00008370).
(5) Maltodextrin <=> 1-alpha-D-[(1->4)-alpha-D-Glucosyl](n-1)-alpha-D-glucopyranoside (R01824, EC 5.4.99.15). Catalysed by (1->4)-alpha-D-glucan 1-alpha-D-glucosylmutase: treY (B1A86_00001700).
(6) 1-alpha-D-[(1->4)-alpha-D-Glucosyl](n-1)-alpha-D-glucopyranoside => alpha,alpha-Trehalose. 1-alpha-D-[(1->4)-alpha-D-Glucosyl](n-1)-alpha-D-glucopyranoside + H2O <=> alpha,alpha-Trehalose + Maltodextrin (R11256, EC 3.2.1.141). Catalysed by maltooligosyltrehalose trehalohydrolase: treZ (B1A86_00001705).

## Further reactions
* D-Glucose 1-phosphate => UDP-glucose. UTP + D-Glucose 1-phosphate <=> Diphosphate + UDP-glucose (R00289, EC 2.7.7.9). Catalysed by UTP--glucose-1-phosphate uridylyltransferase: galU (B1A86_00004365).
* Starch => D-Glucose 1-phosphate. Starch + Orthophosphate <=> Amylose + D-Glucose 1-phosphate (R02111, EC 2.4.1.1). Catalysed by 4-alpha-glucanotransferase: malQ (B1A86_00005805).
* D-Glucose 1-phosphate <=> D-Glucose 6-phosphate (R08639, EC 5.4.2.2). Catalysed by phosphoglucomutase: B1A86_00000270.
* D-Glucose 1-phosphate + ADP-glucose => alpha-Maltose 1-phosphate. ADP-glucose + D-Glucose 1-phosphate <=> ADP + alpha-Maltose 1-phosphate (R11530, EC 2.4.1.342). Catalysed by alpha-maltose-1-phosphate synthase: glgA (B1A86_00005775).
* alpha-Maltose 1-phosphate => Amylose. alpha-Maltose 1-phosphate + Amylose(n) <=> Orthophosphate + Amylose(n+2) (R09994, EC 2.4.99.16). Catalysed by starch synthase (maltosyl-transferring): B1A86_00001630.
* Maltose => D-Glucose. Maltose + H2O <=> 2 D-Glucose (R00028, EC 3.2.1.20). Catalysed by alpha-glucosidase: B1A86_00000670.
* Maltose => D-Glucose + Amylose. Amylose + n D-Glucose <=> n Maltose (R05196, EC 2.4.1.25). Catalysed by 4-alpha-glucanotransferase: malQ.
* Sucrose => D-Glucose + D-Fructose. Sucrose + H2O <=> D-Fructose + D-Glucose (R00801, EC 3.2.1.20). Catalysed by alpha-glucosidase: B1A86_00000670.
* D-Fructose => D-Fructose 6-phosphate. ATP + D-Fructose <=> ADP + D-Fructose 6-phosphate (R00760, EC 2.7.1.4). Catalysed by fructokinase: B1A86_00000210.
